Organism: Rattus norvegicus (translated from human by orthology)
Modification: phosphorylation
Evidence: text mining, prediction, high-throughput screens or automatic expansion of pathway diagrams; not curated as such by hand; the effect may be indirect

Proteins and sites reported downstream:
1. Atp1a3: Thr705 [REACH, Sparser; PMID 30623173]
2. Tp53: Ser15 [REACH; PMID 24138026]

Upstream protein: Gak